Protein modification > phosphorylation > protein serine/threonine phosphatase superfamily > PPM/PP2C Mn/Mg-dependent phosphatase families > clade I phosphatase
Eucalyptus grandis, MapMan bin assignment (PLAZA 5.0)

Identifier: 18.4.25.2.9
Parent bin: Protein modification > phosphorylation > protein serine/threonine phosphatase superfamily > PPM/PP2C Mn/Mg-dependent phosphatase families

Genes assigned to this bin (3):
- LOC104437562 (probable protein phosphatase 2C 60)
- LOC104423236 (probable protein phosphatase 2C 60)
- LOC104437105 (probable protein phosphatase 2C 60)
